CDKN2D: predicted functional interactions
Reactome functional interaction network. Organism: Homo sapiens.

CDKN2D has a predicted functional interaction (classifier score) with CDKN2B (0.92), CDKN2C (0.96).